Organism: Mucilaginibacter frigoritolerans. Proteins placed by automatic annotation (unreviewed entries).

Sub-pathway: D-alanine from L-alanine
Step 1 of 1: alanine racemase (EC 5.1.1.1). Genes: JN11_02021 (A0A562U5T3)
  L-alanine = D-alanine [RHEA:20249]

Pathway: D-alanine biosynthesis (amino-acid biosynthesis) in Mucilaginibacter frigoritolerans.
